Pathway: Cytoskeleton in muscle cells - Dromaius novaehollandiae (emu)
KEGG pathway dne04820
Organism: Dromaius novaehollandiae (emu) (Eukaryotes > Animals > Birds > Palaeognathae)
The steps and any description are KEGG's general ones. This genome's genes are matched to them by orthology.
Class: Cellular Processes > Cell motility

Genes
AMPD3 (112985711): AMP deaminase 3 [K01490; EC 3.5.4.6]
AMPD2 (112985880): AMP deaminase 2 [K01490; EC 3.5.4.6]
ATP1A1 (112989406): sodium/potassium-transporting ATPase subunit alpha-1 [K01539; EC 7.2.2.13]
112997239: sodium/potassium-transporting ATPase subunit alpha-2-like [K01539; EC 7.2.2.13]
ATP1B3 (112984103): sodium/potassium-transporting ATPase subunit beta-3 [K01540]
ATP1B1 (112990559): sodium/potassium-transporting ATPase subunit beta-1 [K01540]
ATP1B4 (112997218): protein ATP1B4 [K01540]
ENO1 (112980552): alpha-enolase isoform X1 [K01689; EC 4.2.1.11]
ENO2 (112991078): gamma-enolase [K01689; EC 4.2.1.11]
FMN2 (112984637): formin 2 [K02184]
DAAM1 (112992061): dishevelled associated activator of morphogenesis [K04512]
DAAM2 (112995926): dishevelled associated activator of morphogenesis [K04512]
THBS4 (112987065): thrombospondin-4 [K04659]
THBS3 (112992212): thrombospondin-3 [K04659]
COMP (112992325): cartilage oligomeric matrix protein [K04659]
THBS2 (112993554): thrombospondin-2 [K04659]
DCN (112985486): decorin [K04660]
LAMA1 (112986332): laminin subunit alpha-1 [K05637]
LAMA2 (112995546): laminin subunit alpha-2 isoform X1 [K05637]
ACTB (112990616): actin, cytoplasmic 2 [K05692]
112992293: actin, cytoplasmic type 5 [K05692]
ACTG1 (112997090): actin, cytoplasmic 2 [K05692]
VCL (112980207): vinculin [K05700]
FN1 (112979374): fibronectin [K05717]
ITGB1 (112984028): integrin beta-1 [K05719]
MYL1 (112996401): myosin light chain 1 [K05738]
DIAPH1 (112981800): diaphanous 1 [K05740]
DIAPH2 (112991193): diaphanous 2 [K05741]
DIAPH3 (112989988): diaphanous 3 [K05745]
TNNC1 (112986949): troponin C, slow skeletal and cardiac muscles [K05865]
SPTAN1 (112989534): spectrin alpha, non-erythrocytic (fodrin) [K06114]
SPTBN5 (112980724): spectrin beta, non-erythrocytic 1/4/5 [K06115]
SPTBN1 (112987966): spectrin beta, non-erythrocytic 1/4/5 [K06115]
SPTBN4 (112996330): spectrin beta, non-erythrocytic 1/4/5 [K06115]
COL1A2 (112982315): collagen alpha-2(I) chain [K06236]
COL1A1 (112987170): collagen alpha-1(I) chain isoform X1 [K06236]
COL4A2 (112984522): collagen alpha-2(IV) chain [K06237]
COL4A1 (112984526): collagen alpha-1(IV) chain [K06237]
COL4A4 (112988886): collagen alpha-4(IV) chain isoform X1 [K06237]
COL4A3 (112988887): collagen alpha-3(IV) chain-like [K06237]
COL4A6 (112989097): collagen alpha-6(IV) chain [K06237]
COL4A5 (112992578): collagen alpha-5(IV) chain [K06237]
COL6A6 (112982295): collagen alpha-6(VI) chain-like [K06238]
112982358: LOW QUALITY PROTEIN: collagen alpha-6(VI) chain-like [K06238]
COL6A3 (112985794): collagen alpha-3(VI) chain [K06238]
COL6A2 (112987494): LOW QUALITY PROTEIN: collagen alpha-2(VI) chain isoform X1 [K06238]
COL6A1 (112987500): collagen alpha-1(VI) chain [K06238]
AGRN (112983504): agrin isoform X1 [K06254]
SDC1 (112993243): syndecan-1 [K06257]
DAG1 (112986983): dystroglycan [K06265]
TLN2 (112991110): talin [K06271]
TLN1 (112991933): talin [K06271]
ZYX (112993447): zyxin [K06273]
ITGA2B (112987821): integrin alpha-IIb [K06476]
ITGA1 (112995743): integrin alpha-1 isoform X1 [K06480]
ITGA2 (112995762): integrin alpha-2 [K06481]
ITGA3 (112987198): integrin alpha-3 isoform X1 [K06482]
ITGA4 (112989265): integrin alpha-4 [K06483]
ITGA6 (112979164): integrin alpha-6 isoform X1 [K06485]
ITGAV (112989242): integrin alpha-V [K06487]
ITGB3 (112982807): integrin beta-3 [K06493]
ITGB4 (112982505): integrin beta-4 isoform X1 [K06525]
ITGA8 (112982379): integrin alpha-8 [K06584]
ITGA9 (112983577): integrin alpha-9 [K06585]
ITGA10 (112994405): integrin alpha-10 [K06586]
ITGA11 (112989522): integrin alpha-11 isoform X1 [K06587]
ITGB5 (112996357): integrin beta-5 [K06588]
ITGB6 (112980033): integrin beta-6 isoform X1 [K06589]
ITGB8 (112985993): integrin beta-8 isoform X1 [K06591]
VCAN (112983666): versican core protein [K06793]
FBN1 (112981418): fibrillin 1 [K06825]
NID1 (112988441): nidogen (entactin) [K06826]
NID2 (112994162): nidogen (entactin) [K06826]
DSG2 (112991916): desmoglein 2 [K07597]
DSC2 (112991917): desmocollin 2 [K07601]
DES (112980176): desmin [K07610]
LMNB2 (112986229): lamin B [K07611]
LMNB1 (112992386): lamin B [K07611]
112996051: lamin B [K07611]
COL9A3 (112978999): collagen alpha-3(IX) chain [K08131]
COL9A1 (112980772): collagen alpha-1(IX) chain [K08131]
COL9A2 (112985784): collagen alpha-2(IX) chain [K08131]
CAPN3 (112980626): calpain-3 [K08573; EC 3.4.22.54]
ANK2 (112986156): ankyrin-2 [K09255]
ANK3 (112996906): ankyrin-3 [K09259]
112991934: tropomyosin 3 [K09290]
TPM3 (112994383): tropomyosin 3 [K09290]
CSRP3 (112979979): cysteine and glycine-rich protein 3 [K09377]
CSRP2 (112983343): cysteine and glycine-rich protein 2 isoform X1 [K09377]
CSRP1 (112983870): cysteine and glycine-rich protein 1 [K09377]
JUP (112995895): junction plakoglobin [K10056]
MYL2 (112991843): myosin regulatory light chain 2 [K10351]
MYH11 (112981039): myosin heavy chain 9/10/11/14 [K10352]
MYH9 (112993891): myosin heavy chain 9/10/11/14 [K10352]
MYH10 (112995536): myosin heavy chain 9/10/11/14 [K10352]
ACTA1 (112993568): actin, alpha skeletal muscle [K10354]
CAPZA2 (112981593): F-actin-capping protein subunit alpha-2 isoform X1 [K10364]
CAPZA1 (112990211): F-actin-capping protein subunit alpha-1 [K10364]
CAPZA3 (112990493): LOW QUALITY PROTEIN: F-actin-capping protein subunit alpha-3-like [K10364]
CAPZB (112990642): F-actin-capping protein subunit beta [K10365]
TMOD3 (112981410): tropomodulin [K10370]
112981421: tropomodulin [K10370]
TMOD1 (112989801): tropomodulin [K10370]
TMOD4 (112992067): tropomodulin [K10370]
TNNI1 (112983856): troponin I, slow skeletal muscle [K10371]
TPM1 (112991098): tropomyosin 1 [K10373]
TPM4 (112986604): tropomyosin 4 [K10375]
DSP (112992008): desmoplakin [K10381]
112994998: plectin [K10388]
TRIM54 (112992633): tripartite motif-containing protein 54 [K10653]
TRIM55 (112992256): tripartite motif-containing protein 55 [K10654]
TRIM63 (112982126): E3 ubiquitin-protein ligase TRIM63 [K10655; EC 2.3.2.27]
TNNI2 (112978949): troponin I, fast skeletal muscle [K12043]
TNNT2 (112983842): troponin T, cardiac muscle [K12045]
TNNT3 (112978979): troponin T, fast skeletal muscle [K12046]
ACTC1 (112979618): actin, alpha cardiac muscle [K12314]
112983091: actin, alpha cardiac muscle [K12314]
MYBPC1 (112995020): myosin-binding protein C, slow-type [K12557]
SGCD (112994305): delta-sarcoglycan [K12563]
SGCG (112988361): gamma-sarcoglycan [K12564]
SGCA (112987169): alpha-sarcoglycan [K12565]
SGCB (112979468): beta-sarcoglycan [K12566]
TTN (112997475): titin [K12567; EC 2.7.11.1]
MYBPC3 (112979234): myosin-binding protein C, cardiac-type [K12568]
LMNA (112990855): lamin A/C [K12641]
PKP2 (112995051): plakophilin 2 [K12642]
MYL3 (112980749): myosin light chain 3 [K12749]
MYL4 (112982771): myosin light chain 4 [K12750]
MYL5 (112982096): myosin regulatory light chain 5 [K12753]
MYL9 (112983191): myosin regulatory light chain 9 [K12755]
ELN (112987384): elastin [K14211]
FHL1 (112989655): four and a half LIM domains protein 1 [K14365]
FHL2 (112984962): four and a half LIM domains protein 2 [K14380]
SDC2 (112982970): syndecan-2 [K16336]
SDC3 (112981202): syndecan 3 [K16337]
SDC4 (112979081): syndecan-4 isoform X1 [K16338]
THBS1 (112980711): thrombospondin-1 [K16857]
FBLN2 (112982859): fibulin 1/2 [K17307]
FBLN1 (112991505): fibulin 1/2 [K17307]
OBSCN (112981535): obscurin [K17531; EC 2.7.11.1]
112981979: myosin heavy chain 6/7 [K17751]
SYNE1 (112996614): nesprin-1 [K19326]
SYNE2 (112991443): nesprin-2 [K19346]
SUN2 (112984236): SUN domain-containing protein 1/2 [K19347]
SUN1 (112992839): SUN domain-containing protein 1/2 [K19347]
LBR (112980048): lamin-B receptor [K19532; EC 1.3.1.70]
COL3A1 (112980723): collagen type III alpha [K19720]
COL5A1 (112979893): collagen type V/XI/XXIV/XXVII, alpha [K19721]
COL5A2 (112980834): collagen type V/XI/XXIV/XXVII, alpha [K19721]
COL11A1 (112989844): collagen type V/XI/XXIV/XXVII, alpha [K19721]
COL27A1 (112991360): collagen type V/XI/XXIV/XXVII, alpha [K19721]
COL27A1 (112991371): collagen type V/XI/XXIV/XXVII, alpha [K19721]
COL5A3 (112992099): collagen type V/XI/XXIV/XXVII, alpha [K19721]
COL24A1 (112993109): collagen type V/XI/XXIV/XXVII, alpha [K19721]
COL11A2 (112995103): collagen type V/XI/XXIV/XXVII, alpha [K19721]
PDLIM5 (112984516): PDZ and LIM domain protein 5/6/7 [K19867]
LDB3 (112993307): PDZ and LIM domain protein 5/6/7 [K19867]
PDLIM7 (112996901): PDZ and LIM domain protein 5/6/7 [K19867]
MYOT (112984250): myotilin isoform X1 [K19875]
ACTN2 (112988435): alpha-actinin-2 isoform X1 [K21073]
112996198: alpha-actinin-3-like [K21073]
ANKRD1 (112979726): ankyrin repeat domain-containing protein 1 [K21433]
ANKRD2 (112984792): ankyrin repeat domain-containing protein 2 [K21434]
SYNE3 (112987687): nesprin-3 [K21761]
MYPN (112986883): myopalladin [K22028]
LMOD1 (112983847): leiomodin [K22030]
LMOD3 (112989553): leiomodin [K22030]
LMOD2 (112990924): leiomodin [K22030]
SSPN (112991558): sarcospan [K22194]
FBN3 (112986230): fibrillin 2/3 [K23342]
FBN2 (112992380): fibrillin 2/3 [K23342]
PDLIM1 (112980229): PDZ and LIM domain protein 1/2/3/4 [K23353]
PDLIM3 (112986131): PDZ and LIM domain protein 1/2/3/4 [K23353]
PDLIM4 (112994095): PDZ and LIM domain protein 1/2/3/4 [K23353]
PDLIM2 (112996696): PDZ and LIM domain protein 1/2/3/4 [K23353]
FMNL2 (112984853): formic-like protein [K23957]
FMNL1 (112987839): formic-like protein [K23957]
SNTA1 (112983797): alpha-syntrophin [K24063]
SNTB1 (112989159): beta-syntrophin [K24064]
SNTB2 (112994991): beta-syntrophin [K24064]
SYNPO2 (112980887): synaptopodin-2 [K24066]
112991027: myosin-1B-like isoform X1 [K24220]
112995563: myosin heavy chain, skeletal muscle, adult-like [K24220]
FHL3 (112985214): four and a half LIM domains protein 3 [K24414]
NRAP (112993685): nebulin-related-anchoring protein [K24421]
MYBPH (112983873): myosin-binding protein H [K24494]
MYOM3 (112982082): myomesin [K24495]
MYOM2 (112984195): myomesin [K24495]
MYOM1 (112997026): myomesin [K24495]
112982290: nebulette [K25865]
DTNA (112984820): dystrobrevin alpha [K26998]
SGCE (112982333): epsilon-sarcoglycan [K27061]
XIRP1 (112981195): xin actin-binding repeat-containing protein [K27381]
XIRP2 (112997387): xin actin-binding repeat-containing protein [K27381]
TMEM43 (112979181): transmembrane protein 43 [K27488]
